# One carbon pool by folate - Bombus pyrosoma
KEGG pathway bpyo00670
Organism: Bombus pyrosoma (Eukaryotes > Animals > Insects > Hymenoptera)
Derived from the reference map by orthology, which does not show that the pathway is active here.
Class: Metabolism > Metabolism of cofactors and vitamins

C1-unit interconversion, eukaryotes (module M00141, complete in this genome):
Step 1: Tetrahydrofolate <=> 5,10-Methylenetetrahydrofolate. 5,10-Methylenetetrahydrofolate + Glycine + H2O <=> Tetrahydrofolate + L-Serine (R00945, EC 2.1.2.1). Catalysed by glycine hydroxymethyltransferase: Shmt (122572340).
Step 2: 5,10-Methylenetetrahydrofolate <=> 5,10-Methenyltetrahydrofolate. 5,10-Methylenetetrahydrofolate + NADP+ <=> 5,10-Methenyltetrahydrofolate + NADPH (R01220, EC 1.5.1.5). Catalysed by methylenetetrahydrofolate dehydrogenase (NADP+) / methenyltetrahydrofolate cyclohydrolase / formyltetrahydrofolate synthetase: pug (122567628). Alternatively: 5,10-Methylenetetrahydrofolate + NAD+ <=> 5,10-Methenyltetrahydrofolate + NADH (R01218, EC 1.5.1.15). Catalysed by methylenetetrahydrofolate dehydrogenase(NAD+) / 5,10-methenyltetrahydrofolate cyclohydrolase: Nmdmc (122573202).
Step 3: 5,10-Methenyltetrahydrofolate <=> 10-Formyltetrahydrofolate. 5,10-Methenyltetrahydrofolate + H2O <=> 10-Formyltetrahydrofolate + H+ (R01655, EC 3.5.4.9). Catalysed by methylenetetrahydrofolate dehydrogenase (NADP+) / methenyltetrahydrofolate cyclohydrolase / formyltetrahydrofolate synthetase: pug; methylenetetrahydrofolate dehydrogenase(NAD+) / 5,10-methenyltetrahydrofolate cyclohydrolase: Nmdmc.
Step 4: 10-Formyltetrahydrofolate <=> Tetrahydrofolate. Tetrahydrofolate + Formate + ATP <=> ADP + Orthophosphate + 10-Formyltetrahydrofolate (R00943, EC 6.3.4.3). Catalysed by methylenetetrahydrofolate dehydrogenase (NADP+) / methenyltetrahydrofolate cyclohydrolase / formyltetrahydrofolate synthetase: pug.

Methionine degradation (module M00035, complete in this genome):
Step 1: L-Methionine => S-Adenosyl-L-methionine. Orthophosphate + Diphosphate + S-Adenosyl-L-methionine <=> ATP + L-Methionine + H2O (R00177, EC 2.5.1.6). Catalysed by S-adenosylmethionine synthetase: Sam-S (122572240).
Step 2: S-Adenosyl-L-methionine => S-Adenosyl-L-homocysteine. S-Adenosyl-L-methionine + DNA cytosine <=> S-Adenosyl-L-homocysteine + 5-Methylcytosine in DNA (R04858, EC 2.1.1.37). Catalysed by DNA (cytosine-5)-methyltransferase 1: 122572096, Dnmt1a (122577991).
Step 3: S-Adenosyl-L-homocysteine => L-Homocysteine. S-Adenosyl-L-homocysteine + H2O <=> Adenosine + L-Homocysteine (R00192, EC 3.13.2.1). Catalysed by adenosylhomocysteinase: 122570142, Ahcy (122573186).
Step 4: L-Serine + L-Homocysteine => L-Cystathionine. L-Serine + L-Homocysteine <=> L-Cystathionine + H2O (R01290, EC 4.2.1.22). Catalysed by cystathionine beta-synthase: Cbs (122574643).

Further reactions:
* Sarcosine => Glycine. Sarcosine + Tetrahydrofolate + Electron-transferring flavoprotein <=> Glycine + 5,10-Methylenetetrahydrofolate + Reduced electron-transferring flavoprotein (R00611, EC 1.5.8.3). Catalysed by sarcosine dehydrogenase: 122565774.
* L-Cystathionine => L-Cysteine. L-Cystathionine + H2O <=> L-Cysteine + Ammonia + 2-Oxobutanoate (R01001, EC 4.4.1.1). Catalysed by cystathionine gamma-lyase: Cth (122573887).
* Betaine aldehyde => Betaine. Betaine aldehyde + NAD+ + H2O <=> Betaine + NADH + 2 H+ (R02565, EC 1.2.1.8). Catalysed by aldehyde dehydrogenase family 7 member A1: Aldh7A1 (122570890).
* Betaine aldehyde => Betaine. Betaine aldehyde + NADP+ + H2O <=> Betaine + NADPH + 2 H+ (R02566, EC 1.2.1.8). Catalysed by aldehyde dehydrogenase family 7 member A1: Aldh7A1.
* Tetrahydrofolate <=> 5,10-Methylenetetrahydrofolate. [Protein]-S8-aminomethyldihydrolipoyllysine + Tetrahydrofolate <=> Dihydrolipoylprotein + 5,10-Methylenetetrahydrofolate + Ammonia (R04125, EC 2.1.2.10). Catalysed by glycine cleavage system T protein (aminomethyltransferase): 122575224.
* 5,10-Methylenetetrahydrofolate <=> Dihydrofolate. dUMP + 5,10-Methylenetetrahydrofolate <=> Dihydrofolate + dTMP (R02101, EC 2.1.1.45). Catalysed by thymidylate synthase: Ts (122576506).
* Dihydrofolate <=> Tetrahydrofolate. Tetrahydrofolate + NAD+ <=> Dihydrofolate + NADH + H+ (R00936, EC 1.5.1.3). Catalysed by dihydrofolate reductase: Dhfr (122574121).
* Dihydrofolate <=> Tetrahydrofolate. Tetrahydrofolate + NADP+ <=> Dihydrofolate + NADPH + H+ (R00939, EC 1.5.1.3). Catalysed by dihydrofolate reductase: Dhfr.
* 5,10-Methenyltetrahydrofolate => Folinic acid. Folinic acid <=> 5,10-Methenyltetrahydrofolate + H2O (R02300, EC 2.1.2.10). Catalysed by glycine cleavage system T protein (aminomethyltransferase): 122575224.
* Folinic acid => 5,10-Methenyltetrahydrofolate. ATP + Folinic acid + H+ <=> ADP + Orthophosphate + 5,10-Methenyltetrahydrofolate (R02301, EC 6.3.3.2). Catalysed by 5-formyltetrahydrofolate cyclo-ligase: Mthfs (122572374).
* 5,10-Methenyltetrahydrofolate => Tetrahydrofolate. 5'-Phosphoribosylglycinamide + 5,10-Methenyltetrahydrofolate + H2O <=> 5'-Phosphoribosyl-N-formylglycinamide + Tetrahydrofolate (R04326, EC 2.1.2.2). Catalysed by phosphoribosylamine--glycine ligase / phosphoribosylglycinamide formyltransferase / phosphoribosylformylglycinamidine cyclo-ligase: Gart (122565974).
* 10-Formyltetrahydrofolate => Tetrahydrofolate. 10-Formyltetrahydrofolate + NADP+ + H2O <=> Tetrahydrofolate + CO2 + NADPH + H+ (R00941, EC 1.5.1.6). Catalysed by formyltetrahydrofolate dehydrogenase: 122576299.
* 10-Formyltetrahydrofolate <=> Tetrahydrofolate. 10-Formyltetrahydrofolate + 5'-Phosphoribosylglycinamide <=> Tetrahydrofolate + 5'-Phosphoribosyl-N-formylglycinamide (R04325, EC 2.1.2.2). Catalysed by phosphoribosylamine--glycine ligase / phosphoribosylglycinamide formyltransferase / phosphoribosylformylglycinamidine cyclo-ligase: Gart.
* 10-Formyltetrahydrofolate <=> Tetrahydrofolate. 10-Formyltetrahydrofolate + 1-(5'-Phosphoribosyl)-5-amino-4-imidazolecarboxamide <=> Tetrahydrofolate + 1-(5'-Phosphoribosyl)-5-formamido-4-imidazolecarboxamide (R04560, EC 2.1.2.3). Catalysed by phosphoribosylaminoimidazolecarboxamide formyltransferase / IMP cyclohydrolase: 122570643.
* Glycine + S-Adenosyl-L-methionine => Sarcosine + S-Adenosyl-L-homocysteine. S-Adenosyl-L-methionine + Glycine <=> S-Adenosyl-L-homocysteine + Sarcosine (R00367, EC 2.1.1.20). Catalysed by glycine N-methyltransferase: Gnmt (122572858).
* L-Homocysteine => L-Methionine. S-Methyl-L-methionine + L-Homocysteine <=> 2 L-Methionine (R11063, EC 2.1.1.10). Catalysed by homocysteine S-methyltransferase: 122567054, 122567055.
* Folate => Tetrahydrofolate. Tetrahydrofolate + 2 NAD+ <=> Folate + 2 NADH + 2 H+ (R00937, EC 1.5.1.3). Catalysed by dihydrofolate reductase: Dhfr.
* Folate => Tetrahydrofolate. Tetrahydrofolate + 2 NADP+ <=> Folate + 2 NADPH + 2 H+ (R00940, EC 1.5.1.3). Catalysed by dihydrofolate reductase: Dhfr.
* Folate <=> Dihydrofolate. Dihydrofolate + NAD+ <=> Folate + NADH + H+ (R02235, EC 1.5.1.3). Catalysed by dihydrofolate reductase: Dhfr.
* Folate <=> Dihydrofolate. Dihydrofolate + NADP+ <=> Folate + NADPH + H+ (R02236, EC 1.5.1.3). Catalysed by dihydrofolate reductase: Dhfr.

Other genes on the map:
* 122576243: glycine dehydrogenase (decarboxylating), mitochondrial [K00281; EC 1.4.4.2]
* 122573854: dihydrolipoyl dehydrogenase, mitochondrial [K00382; EC 1.8.1.4]
* ppl (122569339): glycine cleavage system H protein, mitochondrial [K02437]
* 122573640: methylenetetrahydrofolate reductase

Modules complete in this genome:
* Methionine degradation (M00035)
* C1-unit interconversion, eukaryotes (M00141)
* Cysteine biosynthesis, homocysteine + serine => cysteine (M00338)
* Glycine cleavage system (M00621)
